Pantothenate and CoA biosynthesis in Pigmentibacter ruber
Subsystem of 2683196.3 (emmamglass/ProbioticsAndWomensHealth), a genome-scale metabolic model of Pigmentibacter ruber. It holds 9 reactions and 7 genes.
The model file names no subsystems; reactions are grouped by the subsystem or pathway that their identifiers have in BiGG, VMH, KEGG or MetaCyc, so a group may be only a fragment of its pathway.
Identifiers like sbf:JCM31447_16070 are KEGG genes, often of other species, which seem to stand in for this genome's matching genes.

1. CoA:apo-[acyl-carrier-protein] pantetheinephosphotransferase, EC 2.7.8.-, 2.7.8.7
   apo-ACP + CoA <=> Adenosine 3-5-bisphosphate + ACP  (cytosol)
   Genes: sbf:JCM31447_16070 or aii:E4K63_03865

2. 3-CH3-2-OXOBUTANOATE-OH-CH3-XFER-RXN, EC 2.1.2.11
   H2O + 3-Methyl-2-oxobutanoate + 5-10-Methylenetetrahydrofolate <=> 2-Dehydropantoate + Tetrahydrofolate  (cytosol)
   Genes: sbf:JCM31447_05830

3. ATP:pantothenate 4-phosphotransferase
   PAN [extracellular] + H2O [cytosol] + ATP [cytosol] => ADP [cytosol] + Phosphate [cytosol] + H+ [cytosol] + PAN [cytosol]

4. ATP:pantothenate 4'-phosphotransferase, EC 2.7.1.33
   ATP + PAN <=> ADP + H+ + 4-phosphopantothenate  (cytosol)

5. (R)-4'-Phosphopantothenate:L-Cysteine Ligase, EC 6.3.2.5
   4-phosphopantothenate + CTP + L-Cysteine => PPi + CMP + 2 H+ + (R)-4'-Phosphopantothenoyl-L-cysteine  (cytosol)
   Genes: sbf:JCM31447_04220

6. N-[(R)-4'-Phosphopantothenoyl]-L-cysteine carboxy-lyase, EC 4.1.1.36
   (R)-4'-Phosphopantothenoyl-L-cysteine + H+ => Phosphopantetheine + CO2  (cytosol)
   Genes: sbf:JCM31447_04220

7. Pantetheine-Phosphate Adenylyltransferase, EC 2.7.7.3
   ATP + Phosphopantetheine => PPi + Dephospho-CoA  (cytosol)
   Genes: sbf:JCM31447_07460

8. Dephospho-Coa Kinase, EC 2.7.1.24
   Dephospho-CoA + ATP => ADP + CoA + H+  (cytosol)
   Genes: sbf:JCM31447_00960

9. Dephospho-CoA nucleotidohydrolase, EC 3.6.1.9
   H2O + Dephospho-CoA <=> AMP + 2 H+ + Phosphopantetheine  (cytosol)
   Genes: ooi:A6A10_05070

Genes: sbf:JCM31447_16070, aii:E4K63_03865, sbf:JCM31447_04220, sbf:JCM31447_00960, sbf:JCM31447_07460, ooi:A6A10_05070, sbf:JCM31447_05830